L-leucine biosynthesis in Lachnoanaerobaculum orale

Class: Amino-acid biosynthesis. Proteins placed by automatic annotation (unreviewed entries).

Sub-pathway: L-leucine from 3-methyl-2-oxobutanoate
Step 1 of 4: 2-isopropylmalate synthase (EC 2.3.3.13). Genes: leuA (EHW90_10415, A0A3P3PYR2)
  3-methyl-2-oxobutanoate + acetyl-CoA + H2O = (2S)-2-isopropylmalate + CoA + H(+) [RHEA:21524]
Step 2 of 4: 3-isopropylmalate dehydratase (EC 4.2.1.33). Genes: leuD (EHW90_04340, A0A3P3Q4S5), leuC (EHW90_04335, A0A3P3Q4U8)
  (2R,3S)-3-isopropylmalate = (2S)-2-isopropylmalate [RHEA:32287]
Step 3 of 4: 3-isopropylmalate dehydrogenase (EC 1.1.1.85). Genes: leuB (EHW90_10975, A0A3P3Q292)
  (2R,3S)-3-isopropylmalate + NAD(+) = 4-methyl-2-oxopentanoate + CO2 + NADH [RHEA:32271]
Step 4 of 4: branched-chain-amino-acid transaminase (EC 2.6.1.42). Genes: EHW90_04955 (A0A3P3Q7F4)
  L-isoleucine + 2-oxoglutarate = (S)-3-methyl-2-oxopentanoate + L-glutamate [RHEA:24801]
  L-valine + 2-oxoglutarate = 3-methyl-2-oxobutanoate + L-glutamate [RHEA:24813]
  L-leucine + 2-oxoglutarate = 4-methyl-2-oxopentanoate + L-glutamate [RHEA:18321]
